Organism: Pseudomonas vancouverensis. Proteins placed by automatic annotation (unreviewed entries).

Sub-pathway: sulfite from sulfate
Step 1 of 3: sulfate adenylyltransferase (EC 2.7.7.4). Genes: cysD (EIY72_21485, A0A1H2P8W2), cysD (EIY72_16495, A0A4V2X8S8)
  sulfate + ATP + H(+) = adenosine 5'-phosphosulfate + diphosphate [RHEA:18133]
Step 1 of 3: sulfate adenylyltransferase (EC 2.7.7.4); adenylyl-sulfate kinase (EC 2.7.1.25). Genes: cysN (EIY72_16490, A0A1H2NGG4), cysN (EIY72_21490, A0A1H2P8V3)
  sulfate + ATP + H(+) = adenosine 5'-phosphosulfate + diphosphate [RHEA:18133]
  adenosine 5'-phosphosulfate + ATP = 3'-phosphoadenylyl sulfate + ADP + H(+) [RHEA:24152]
Step 2 of 3: adenylyl-sulfate kinase (EC 2.7.1.25). Genes: cysC (EIY72_15215, A0A1H2PB38)
  adenosine 5'-phosphosulfate + ATP = 3'-phosphoadenylyl sulfate + ADP + H(+) [RHEA:24152]

Not placed at a step:
Other members. Genes: EIY72_20100 (A0A1H2MN22)

Pathway: hydrogen sulfide biosynthesis (sulfur metabolism) in Pseudomonas vancouverensis.
